Trans-cinnamate biosynthesis in Picea abies

Class: Phenylpropanoid metabolism. Proteins placed by automatic annotation (unreviewed entries).

Sub-pathway: trans-cinnamate from L-phenylalanine
Step 1 of 1: phenylalanine ammonia-lyase (EC 4.3.1.24); phenylalanine/tyrosine ammonia-lyase (EC 4.3.1.25). Genes: PAL (Q1H8P5)
  L-phenylalanine = (E)-cinnamate + NH4(+) [RHEA:21384]
